# Phytohormone action > strigolactone > perception and signal transduction > signal modulator (SMXL)

Organism: Marchantia polymorpha
Source: MapMan bin assignment (PLAZA 5.0)

Genes assigned to this bin (1):
- Mapoly0006s0101

Identifier: 11.9.2.3
Parent bin: Phytohormone action > strigolactone > perception and signal transduction
